One subsystem of Gut microbiome atlas model msp_0591, a genome-scale metabolic model of unclassified Lachnoclostridium (metagenomic species pangenome msp_0591): 10 reactions.
The model file names no subsystems; reactions are grouped by the subsystem or pathway that their identifiers have in BiGG, VMH, KEGG or MetaCyc, so a group may be only a fragment of its pathway.

reaction | equation | compartment | EC | gene rule | PMID
Acetyl-CoA:acetyl-CoA C-acetyltransferase | CoA + Acetoacetyl-CoA → 2 Acetyl-CoA | cytosol | 2.3.1.16, 2.3.1.9 | - | -
Butanoyl-CoA:oxygen 2-oxidoreductase | Crotonyl-CoA + FADH2 → FAD + Butyryl-CoA | cytosol | 1.3.3.6, 1.3.99.2, 1.3.99.3, 1.3.99.- | - | -
Palmitoyl-CoA:oxygen 2-oxidoreductase | FADH2 + (2E)-Hexadecenoyl-CoA → FAD + Palmitoyl-CoA | cytosol | 1.3.3.6, 1.3.99.3, 1.3.99.13, 1.3.99.- | - | -
Octanoyl-CoA:oxygen 2-oxidoreductase | FADH2 + (2E)-Octenoyl-CoA → FAD + Octanoyl-CoA | cytosol | 1.3.3.6, 1.3.99.3, 1.3.99.13, 1.3.99.- | - | -
Lauroyl-CoA:(acceptor) 2,3-oxidoreductase | FADH2 + (2E)-Dodecenoyl-CoA → FAD + Lauroyl-CoA | cytosol | 1.3.3.6, 1.3.99.3, 1.3.99.13, 1.3.99.- | - | -
Tetradecanoyl-CoA:(acceptor) 2,3-oxidoreductase | FADH2 + (2E)-Tetradecenoyl-CoA → FAD + Myristoyl-CoA | cytosol | 1.3.3.6, 1.3.99.3, 1.3.99.13, 1.3.99.- | - | -
Hexanoyl-CoA:(acceptor) 2,3-oxidoreductase | FADH2 + (2E)-Hexenoyl-CoA → FAD + Hexanoyl-CoA | cytosol | 1.3.3.6, 1.3.99.2, 1.3.99.3, 1.3.99.13, 1.3.99.- | - | -
Decanoyl-CoA:(acceptor) 2,3-oxidoreductase | FADH2 + (2E)-Decenoyl-CoA → FAD + Decanoyl-CoA | cytosol | 1.3.3.6, 1.3.99.3, 1.3.99.13, 1.3.99.- | - | -
primary_alcohol:NAD+ oxidoreductase | NADH + H+ + RCHO → NAD + 1-Alcohol | cytosol | 1.1.1.1, 1.1.1.71 | - | -
Rubredoxin:NAD+ oxidoreductase | NAD + Reduced rubredoxin ⇌ NADH + H+ + Oxidized rubredoxin | cytosol | 1.18.1.1, 1.18.1.4 | - | -

Subsystem: Fatty Acid Degradation